A KEGG organism pathway
Organism: Solitalea canadensis (Prokaryotes > Bacteria > Bacteroidota > Solitalea)
Derived from the reference map by orthology, which does not show that the pathway is active here.

[Reaction sequence 1]
Step 1: Acetyl-CoA + Oxaloacetate <=> Citrate. Citrate + CoA <=> Acetyl-CoA + H2O + Oxaloacetate (R00351, EC 2.3.3.1). Catalysed by citrate synthase: Solca_1921.
Step 2: Citrate <=> cis-Aconitate. Citrate <=> cis-Aconitate + H2O (R01325, EC 4.2.1.3). Catalysed by aconitate hydratase A / 2-methylisocitrate dehydratase: Solca_2963.
Step 3: cis-Aconitate <=> Isocitrate. Isocitrate <=> cis-Aconitate + H2O (R01900, EC 4.2.1.3). Catalysed by aconitate hydratase A / 2-methylisocitrate dehydratase: Solca_2963.
Step 4: Isocitrate => Glyoxylate. Isocitrate <=> Succinate + Glyoxylate (R00479, EC 4.1.3.1). Catalysed by isocitrate/methylisocitrate lyase: Solca_4440.
Step 5: Acetyl-CoA + Glyoxylate <=> (S)-Malate. (S)-Malate + CoA <=> Acetyl-CoA + H2O + Glyoxylate (R00472, EC 2.3.3.9). Catalysed by malate synthase: Solca_4441.
Step 6: (S)-Malate <=> Oxaloacetate. (S)-Malate + NAD+ <=> Oxaloacetate + NADH + H+ (R00342, EC 1.1.1.37). Catalysed by malate dehydrogenase: Solca_0487.

[Reaction sequence 2 (genes listed for only part of it)]
Step 1: Propanoyl-CoA => (S)-Methylmalonyl-CoA. Reaction R01859. No gene is listed for this step.
Step 2: (S)-Methylmalonyl-CoA => (R)-Methylmalonyl-CoA. (R)-Methylmalonyl-CoA <=> (S)-Methylmalonyl-CoA (R02765, EC 5.1.99.1). Catalysed by methylmalonyl-CoA/ethylmalonyl-CoA epimerase: Solca_0781, Solca_3069.
Step 3: (R)-Methylmalonyl-CoA <=> Succinyl-CoA (R00833, EC 5.4.99.2). Catalysed by methylmalonyl-CoA mutase: Solca_3076, Solca_3077; methylmalonyl-CoA mutase, N-terminal domain: Solca_4490; methylmalonyl-CoA mutase, C-terminal domain: Solca_4180.

[Further reactions]
- Acetyl-CoA => Acetoacetyl-CoA. 2 Acetyl-CoA <=> CoA + Acetoacetyl-CoA (R00238, EC 2.3.1.9). Catalysed by acetyl-CoA C-acetyltransferase: Solca_1451.
- (2S)-Ethylmalonyl-CoA <=> (2R)-Ethylmalonyl-CoA (R09979, EC 5.1.99.1). Catalysed by methylmalonyl-CoA/ethylmalonyl-CoA epimerase: Solca_0781, Solca_3069.
- Hydrogen peroxide => Oxygen. 2 Hydrogen peroxide <=> Oxygen + 2 H2O (R00009, EC 1.11.1.6). Catalysed by catalase: Solca_1523, Solca_3643.
- Glycine => L-Serine. 5,10-Methylenetetrahydrofolate + Glycine + H2O <=> Tetrahydrofolate + L-Serine (R00945, EC 2.1.2.1). Catalysed by glycine hydroxymethyltransferase: Solca_4333.
- Glycine => Ammonia. Glycine + Tetrahydrofolate + NAD+ <=> 5,10-Methylenetetrahydrofolate + Ammonia + CO2 + NADH + H+ (R01221, EC 1.4.1.27). Catalysed by glycine cleavage system P protein (glycine dehydrogenase): Solca_4446; dihydrolipoyl dehydrogenase: Solca_1309, Solca_2674, Solca_3096; glycine cleavage system T protein (aminomethyltransferase): Solca_3221; glycine cleavage system H protein: Solca_4351.
- L-Glutamate => L-Glutamine. ATP + L-Glutamate + Ammonia <=> ADP + Orthophosphate + L-Glutamine (R00253, EC 6.3.1.2). Catalysed by glutamine synthetase: Solca_1318.
- L-Glutamine + 2-Oxoglutarate => L-Glutamate. 2 L-Glutamate + 2 Oxidized ferredoxin <=> L-Glutamine + 2-Oxoglutarate + 2 Reduced ferredoxin + 2 H+ (R00021, EC 1.4.7.1). Catalysed by glutamate synthase (ferredoxin): Solca_1374.
- Acetate => Acetyl-CoA. ATP + Acetate + CoA <=> AMP + Diphosphate + Acetyl-CoA (R00235, EC 6.2.1.1). Catalysed by acetyl-CoA synthetase: Solca_2874.
- 4-Hydroxy-2-oxoglutarate <=> Pyruvate + Glyoxylate (R00470, EC 4.1.3.42). Catalysed by 2-dehydro-3-deoxyphosphogluconate aldolase / (4S)-4-hydroxy-2-oxoglutarate aldolase: Solca_2119.

This pathway is Glyoxylate and dicarboxylate metabolism - Solitalea canadensis.
KEGG pathway scn00630
Class: Metabolism > Carbohydrate metabolism

[Modules complete in this genome]
- Glyoxylate cycle (M00012)
- Glycine cleavage system (M00621)
